UDP-alpha-D-glucuronate biosynthesis in Segatella oris C735

Class: Nucleotide-sugar biosynthesis. Proteins placed by automatic annotation (unreviewed entries).

Sub-pathway: UDP-alpha-D-glucuronate from UDP-alpha-D-glucose
Step 1 of 1: UDP-glucose 6-dehydrogenase (EC 1.1.1.22). Genes: HMPREF0665_01921 (D7NEE5)
  UDP-alpha-D-glucose + 2 NAD(+) + H2O = UDP-alpha-D-glucuronate + 2 NADH + 3 H(+) [RHEA:23596]
